1-deoxy-D-xylulose 5-phosphate biosynthesis in Cynara cardunculus var. scolymus

Class: Metabolic intermediate biosynthesis. Proteins placed by automatic annotation (unreviewed entries).

Other members. Genes: Ccrd_025080 (A0A103XBF1), Ccrd_020343 (A0A103Y2M9), Ccrd_020344 (A0A103Y2N0), Ccrd_018562 (A0A103Y5Y2), Ccrd_006587 (A0A118JU37)
